GMP biosynthesis in Babesia ovata

Class: Purine metabolism. Proteins placed by automatic annotation (unreviewed entries).

Other members. Genes: BOVATA_019750 (A0A2H6KBW7)
